Nitrogen metabolism - Schizophyllum commune
KEGG pathway scm00910
Organism: Schizophyllum commune (Eukaryotes > Fungi > Basidiomycetes > Agaricomycetes)
The steps and any description are KEGG's general ones. This genome's genes are matched to them by orthology.
Class: Metabolism > Energy metabolism

The biological process of the nitrogen cycle is a complex interplay among different microorganisms catalyzing different reactions, where nitrogen is found in various oxidation states ranging from +5 in nitrate to -3 in ammonia. The core nitrogen cycle involves four reduction pathways and two oxidation pathways. Nitrogen fixation is the process of reducing atmospheric molecular nitrogen to ammonia, a biologically useful reduced form incorporated into amino acids and other vital compounds. The ability of fixing atmospheric nitrogen by the nitrogenase enzyme complex is present in restricted prokaryotes (diazotrophs). The other reduction pathways are assimilatory nitrate reduction and dissimilatory nitrate reduction both for conversion to ammonia, and denitrification. Denitrification is a respiration in which nitrate or nitrite is reduced as a terminal electron acceptor under low oxygen or anoxic conditions, producing gaseous nitrogen compounds (N2, NO and N2O) to the atmosphere. The two oxidation pathways are nitrification and anaerobic ammonium oxidation (anammox). Nitrification is the oxidation of ammonia (NH3) with oxygen into nitrite followed by the oxidation of nitrite into nitrate. The first step is performed by ammonia-oxidizing microorganisms (e.g., Nitrosomonas and Nitrosococcus) and the second step by nitrite-oxidizing microorganisms (e.g., Nitrobacter). Anammox is a biochemical process of oxidizing ammonium (NH4+) into dinitrogen gas (N2) using nitrite as an electron acceptor. It occurs in the anammoxosome, a membrane bound compartment inside the cytoplasm, of anammox bacteria (e.g., Planctomycetes).

Reactions:
Ammonia => L-Glutamine. ATP + L-Glutamate + Ammonia <=> ADP + Orthophosphate + L-Glutamine (R00253, EC 6.3.1.2). Catalysed by glutamine synthetase: SCHCODRAFT_02605551 (SCHCO_02605551), SCHCODRAFT_02621941 (SCHCO_02621941).
L-Glutamate <=> Ammonia. L-Glutamate + NAD+ + H2O <=> 2-Oxoglutarate + Ammonia + NADH + H+ (R00243, EC 1.4.1.2). Catalysed by glutamate dehydrogenase: SCHCODRAFT_02614458 (SCHCO_02614458).
L-Glutamate <=> Ammonia. L-Glutamate + NADP+ + H2O <=> 2-Oxoglutarate + Ammonia + NADPH + H+ (R00248, EC 1.4.1.4). Catalysed by glutamate dehydrogenase (NADP+): SCHCODRAFT_02637838 (SCHCO_02637838).
L-Glutamine => L-Glutamate. 2 L-Glutamate + NAD+ <=> L-Glutamine + 2-Oxoglutarate + NADH + H+ (R00093, EC 1.4.1.14). Catalysed by glutamate synthase (NADH): SCHCODRAFT_02607326 (SCHCO_02607326).
CO2 => HCO3-. HCO3- + H+ <=> CO2 + H2O (R10092, EC 4.2.1.1). Catalysed by carbonic anhydrase: SCHCODRAFT_02605577 (SCHCO_02605577), SCHCODRAFT_02611292 (SCHCO_02611292).
HCO3- + Cyanate => Carbamate. Cyanate + H+ + HCO3- <=> CO2 + Carbamate (R03546, EC 4.2.1.104). Catalysed by cyanate lyase: SCHCODRAFT_02625706 (SCHCO_02625706).
2-Nitropropane => Nitrite. Ethylnitronate + Oxygen + Reduced FMN <=> Acetaldehyde + Nitrite + FMN + H2O (R00025, EC 1.13.12.16). Catalysed by nitronate monooxygenase: SCHCODRAFT_02571870 (SCHCO_02571870).
Formamide => Ammonia + Formate. Formamide + H2O <=> Formate + Ammonia (R00524, EC 3.5.1.49). Catalysed by formamidase: SCHCODRAFT_02633989 (SCHCO_02633989).
